2763658.3 (emmamglass/ProbioticsAndWomensHealth): Drug metabolism - cytochrome P450
Organism: Ligaoa zhengdingensis
3 reactions and 3 genes.
The model file names no subsystems; reactions are grouped by the subsystem or pathway that their identifiers have in BiGG, VMH, KEGG or MetaCyc, so a group may be only a fragment of its pathway.
The model names genes by KEGG entries, such as bpo:BP951000_0786. These are probably homologs, not this organism's own genes.

1. 2-phenyl-1,3-propanediol monocarbamate:NAD+ oxidoreductase, EC 1.1.1.1
   2-Phenyl-1,3-propanediol monocarbamate + NAD ⇌ 3-Carbamoyl-2-phenylpropionaldehyde + NADH + H+  (cytosol)
   Genes: bpo:BP951000_0786 or tai:Taci_1643 or tpt:Tpet_0007

2. 4-hydroxy-5-phenyltetrahydro-1,3-oxazin-2-one:NAD+ oxidoreductase, EC 1.1.1.1
   4-Hydroxy-5-phenyltetrahydro-1,3-oxazin-2-one + NAD → 5-Phenyl-1,3-oxazinane-2,4-dione + NADH + H+  (cytosol)
   Genes: bpo:BP951000_0786 or tai:Taci_1643 or tpt:Tpet_0007

3. alcophosphamide:NAD+ oxidoreductase, EC 1.1.1.1
   Aldophosphamide + NADH + H+ ⇌ Alcophosphamide + NAD  (cytosol)
   Genes: bpo:BP951000_0786 or tai:Taci_1643 or tpt:Tpet_0007